Carbohydrate-active enzymes of one genome, by CAZy family (locus or protein name [GenBank protein]).
Glycoside Hydrolases (GH) in 18 proteins; GlycosylTransferases (GT) in 31 proteins; Polysaccharide Lyases (PL) in 1 proteins; Carbohydrate Esterases (CE) in 2 proteins; Carbohydrate-Binding Modules (CBM) in 9 proteins

GH3 (1): R5O21_03455 [XKV77355.1]
GH5 (1): R5O21_00425 [XKV76776.1]
GH18+CBM5+CBM73+GH18 (1): R5O21_01940 [XKV77061.1]
GH23 (1): R5O21_13615 [XKV76393.1]
GH23+CBM50+CBM50 (1): R5O21_07970 [XKV75321.1]
GH24 (1): R5O21_15025 [XKV76648.1]
GH33+GH33 (1): R5O21_11265 [XKV75952.1]
GH73+CBM50 (2): R5O21_05455 [XKV77739.1]; R5O21_05455 [XKV77739.1]
GH99 (1): R5O21_02600 [XKV77192.1]
GH104 (5): R5O21_14895 (fragment) [XKV76622.1]; R5O21_14885 [XKV76620.1]; R5O21_14865 [XKV76616.1]; R5O21_14950 [XKV76633.1]; R5O21_14950 [XKV76633.1]
GH113 (2): R5O21_10275 [XKV75759.1]; R5O21_10275 [XKV75759.1]
GH114 (2): R5O21_13530 [XKV76379.1]; R5O21_03475 [XKV77359.1]
GH166 (2): R5O21_06640 [XKV77961.1]; R5O21_06640 [XKV77961.1]
GH171 (1): R5O21_00995 [XKV76884.1]
GT2 (10): R5O21_09250 [XKV75563.1]; R5O21_13475 [XKV76368.1]; R5O21_04895 [XKV77630.1]; R5O21_09910 [XKV75689.1]; R5O21_00440 [XKV76779.1]; R5O21_00145 [XKV76720.1]; R5O21_09215 [XKV75556.1]; R5O21_10250 [XKV75754.1]; R5O21_01925 [XKV77058.1]; R5O21_10245 [XKV75753.1]
GT2+GT2 (1): R5O21_01555 [XKV76987.1]
GT4 (10): R5O21_03405 [XKV77345.1]; R5O21_01620 (BshA) [XKV77000.1]; R5O21_04890 [XKV77629.1]; R5O21_03400 [XKV77344.1]; R5O21_09225 [XKV75558.1]; R5O21_12700 [XKV76224.1]; R5O21_09235 [XKV75560.1]; R5O21_10080 [XKV75720.1]; R5O21_06630 (PelF) [XKV77959.1]; R5O21_06630 (PelF) [XKV77959.1]
GT5 (1): R5O21_07780 (fragment) [XKV75285.1]
GT19 (1): R5O21_11775 (LpxB) [XKV76051.1]
GT28 (1): R5O21_06555 (MurG) [XKV77945.1]
GT30 (1): R5O21_07625 [XKV75255.1]
GT51 (2): R5O21_00535 (PbpC) [XKV76797.1]; R5O21_07950 [XKV75317.1]
GT119 (2): R5O21_06560 [XKV77946.1]; R5O21_06295 (RodA) [XKV77903.1]
GTnc (3): R5O21_00420 [XKV76775.1]; R5O21_01025 [XKV76889.1]; R5O21_05345 [XKV77719.1]
PL8 (1): R5O21_14165 [XKV76490.1]
CE11 (1): R5O21_01805 [XKV77036.1]
CE14 (1): R5O21_13970 (Bshb1) [XKV76453.1]
CBM5 (2): R5O21_00615 [XKV76813.1]; R5O21_00615 [XKV76813.1]
CBM32+CBM32 (1): R5O21_08405 [XKV75404.1]
CBM50 (3): R5O21_10410 [XKV75786.1]; R5O21_09795 (LysM) [XKV75666.1]; R5O21_09795 (LysM) [XKV75666.1]
CBM50+CBM50 (1): R5O21_01945 [XKV77062.1]

Together, these records describe Tenacibaculum maritimum CCCM 133.